Organism: Miscanthus sinensis
Source: MapMan bin assignment (PLAZA 5.0)

Genes assigned to this bin (6):
Misin15G014800, Misin08G095300, Misin09G006300, Misin07G075000, Misin14G025000, Misin10G007300

MapMan bin: Cell cycle organisation > mitosis and meiosis > sister chromatid separation > spindle assembly checkpoint machinery > checkpoint protein (MAD3/BUBR1)
Identifier: 13.3.4.5.5
Parent bin: Cell cycle organisation > mitosis and meiosis > sister chromatid separation > spindle assembly checkpoint machinery
